Glycerophospholipid metabolism in Natranaerobius trueperi

Class: Membrane lipid metabolism. Proteins placed by automatic annotation (unreviewed entries).

Member: glycerol-3-phosphate dehydrogenase [NAD(P)(+)] (EC 1.1.1.94); glycerol-3-phosphate dehydrogenase (NAD(+)) (EC 1.1.1.8). Genes: gpsA (CDO51_11260, A0A226BVD5)
  sn-glycerol 3-phosphate + NAD(+) = dihydroxyacetone phosphate + NADH + H(+) [RHEA:11092]
  sn-glycerol 3-phosphate + NADP(+) = dihydroxyacetone phosphate + NADPH + H(+) [RHEA:11096]
